Protein lipoylation via endogenous pathway in Zygosaccharomyces bailii CLIB 213

Class: Protein modification. Proteins placed by automatic annotation (unreviewed entries).

Sub-pathway: protein N(6)-(lipoyl)lysine from octanoyl-[acyl-carrier-protein]
Step 1 of 2: lipoyl(octanoyl) transferase (EC 2.3.1.181). Genes: BN860_13608g (A0A8J2X5D4)
  octanoyl-[ACP] + L-lysyl-[protein] = N(6)-octanoyl-L-lysyl-[protein] + holo-[ACP] + H(+) [RHEA:17665]
Step 2 of 2: lipoyl synthase (EC 2.8.1.8). Genes: BN860_03686g (A0A8J2T9E6)
  [[Fe-S] cluster scaffold protein carrying a second [4Fe-4S](2+) cluster] + N(6)-octanoyl-L-lysyl-[protein] + 2 oxidized [2Fe-2S]-[ferredoxin] + 2 S-adenosyl-L-methionine + 4 H(+) = [[Fe-S] cluster scaffold protein] + N(6)-[(R)-dihydrolipoyl]-L-lysyl-[protein] + 4 Fe(3+) + 2 hydrogen sulfide + 2 5'-deoxyadenosine + 2 L-methionine + 2 reduced [2Fe-2S]-[ferredoxin] [RHEA:16585]
